MapMan bin: Protein modification > S-nitrosylation
Species: Coffea canephora
Database: MapMan bin assignment (PLAZA 5.0)
Identifier: 18.7
Parent bin: Protein modification
Child terms with annotated genes: Protein modification > S-nitrosylation > S-nitrosoglutathione reductase (GSNOR) (1); Protein modification > S-nitrosylation > protein-S-nitrosothiol reductase (TRX5) (2)

Protein modification > S-nitrosylation > S-nitrosoglutathione reductase (GSNOR) (1):
- Cc01_g17660

Protein modification > S-nitrosylation > protein-S-nitrosothiol reductase (TRX5) (2):
Cc07_g10210 Cc10_g02320
